Organism: Microvirga makkahensis. Proteins placed by automatic annotation (unreviewed entries).

Sub-pathway: UDP-alpha-D-glucuronate from UDP-alpha-D-glucose
Step 1 of 1: UDP-glucose 6-dehydrogenase (EC 1.1.1.22). Genes: GR328_09880 (A0A7X3MRA4), GR328_15570 (A0A7X3MTA4)
  UDP-alpha-D-glucose + 2 NAD(+) + H2O = UDP-alpha-D-glucuronate + 2 NADH + 3 H(+) [RHEA:23596]

Pathway: UDP-alpha-D-glucuronate biosynthesis (nucleotide-sugar biosynthesis) in Microvirga makkahensis.
